Nucleotide Metabolism in Clostridium populeti 743A
Subsystem of EMBL GEMs Clostridium populeti 743A, a genome-scale metabolic model of Clostridium populeti 743A. It holds 3 reactions and 3 genes.
The model file names no subsystems; reactions are grouped by the subsystem or pathway that their identifiers have in BiGG, VMH, KEGG or MetaCyc, so a group may be only a fragment of its pathway.

1. Adenylate kinase (Inorganic triphosphate) (ADK2), EC 2.7.4.3
   AMP + Inorganic triphosphate <=> ADP + Diphosphate  (cytosol)
   Genes: WP_092559282.1

2. CTP synthase  NH3 (CTPS1), EC 6.3.4.2
   ATP + Ammonium + UTP => ADP + CTP + 2 H+ + Phosphate  (cytosol)
   Genes: WP_092560629.1

3. 5-Methylcytosine aminohydrolase (MCSNAH), EC 3.5.4.1
   H+ + H2O + 5-Methylcytosine <=> Ammonium + Thymine  (cytosol)
   Genes: WP_092563277.1